Starch and sucrose metabolism - Schistosoma haematobium (urinary blood fluke)
KEGG pathway shx00500
Organism: Schistosoma haematobium (urinary blood fluke) (Eukaryotes > Animals > other Protostomes > Flatworms)
Projected from a reference pathway through KEGG orthologs, so not all of it need apply to this organism.
Class: Metabolism > Carbohydrate metabolism

Reactions:
- D-Glucose 1-phosphate => UDP-glucose. UTP + D-Glucose 1-phosphate <=> Diphosphate + UDP-glucose (R00289, EC 2.7.7.9). Catalysed by UTP--glucose-1-phosphate uridylyltransferase: UGP2_1 (MS3_00006082).
- Starch => D-Glucose 1-phosphate. Starch + Orthophosphate <=> Amylose + D-Glucose 1-phosphate (R02111, EC 2.4.1.1). Catalysed by glycogen phosphorylase: MS3_00004566; glycogen debranching enzyme: MS3_00002958.
- D-Glucose => D-Glucose 6-phosphate. ATP + D-Glucose <=> ADP + D-Glucose 6-phosphate (R00299, EC 2.7.1.1). Catalysed by hexokinase: MS3_00007643.
- D-Glucose 6-phosphate => D-Glucose. D-Glucose 6-phosphate + H2O <=> D-Glucose + Orthophosphate (R00303, EC 3.1.3.9). Catalysed by glucose-6-phosphatase: G6PC3 (MS3_00005225).
- D-Glucose 6-phosphate <=> D-Fructose 6-phosphate (R00771, EC 5.3.1.9). Catalysed by glucose-6-phosphate isomerase: MS3_00010312.
- Maltose => D-Glucose. Maltose + H2O <=> 2 D-Glucose (R00028, EC 3.2.1.20). Catalysed by lysosomal alpha-glucosidase: MS3_00006172.
- Sucrose => D-Glucose + D-Fructose. Sucrose + H2O <=> D-Fructose + D-Glucose (R00801, EC 3.2.1.20). Catalysed by lysosomal alpha-glucosidase: MS3_00006172.
- D-Fructose => D-Fructose 6-phosphate. ATP + D-Fructose <=> ADP + D-Fructose 6-phosphate (R00760, EC 2.7.1.1). Catalysed by hexokinase: MS3_00007643.

Other genes on the map:
- PGM2 (MS3_00006757): Phosphoglucomutase-2 [K15779; EC 5.4.2.2, 5.4.2.7]

Modules complete in this genome:
- Glycogen degradation, glycogen => glucose-6P (M00855)
